Organism: Koleobacter methoxysyntrophicus. Proteins placed by automatic annotation (unreviewed entries).

Member: purine-nucleoside phosphorylase (EC 2.4.2.1). Genes: mtnP (H0A61_01770, A0A8A0RPS5)
  a purine D-ribonucleoside + phosphate = a purine nucleobase + alpha-D-ribose 1-phosphate [RHEA:19805]
Member: purine-nucleoside phosphorylase (EC 2.4.2.1). Genes: punA (H0A61_02473, A0A8A0RNV4)
  a purine 2'-deoxy-D-ribonucleoside + phosphate = a purine nucleobase + 2-deoxy-alpha-D-ribose 1-phosphate [RHEA:36431]

Pathway: purine nucleoside salvage (purine metabolism) in Koleobacter methoxysyntrophicus.
